Biosynthesis of various plant secondary metabolites - Candidatus Lucifugimonas marina
KEGG pathway lmaj00999
Organism: Candidatus Lucifugimonas marina (Prokaryotes > Bacteria > Chloroflexota > Lucifugimonas)
The steps and any description are KEGG's general ones. This genome's genes are matched to them by orthology.
Only part of this genome's gene assignments is listed here.
Class: Metabolism > Biosynthesis of other secondary metabolites

[Reactions]
  3-Dehydroshikimate => 3,5-Dehydroshikimate. 3-Dehydroshikimate + NADP+ <=> 3,5-Dehydroshikimate + NADPH + H+ (R12885, EC 1.1.1.25). Catalysed by shikimate dehydrogenase: aroE (GKN94_06760).
